1-deoxy-D-xylulose 5-phosphate biosynthesis in Actinocatenispora comari

Class: Metabolic intermediate biosynthesis. Proteins placed by automatic annotation (unreviewed entries).

Sub-pathway: 1-deoxy-D-xylulose 5-phosphate from D-glyceraldehyde 3-phosphate and pyruvate
Step 1 of 1: 1-deoxy-D-xylulose-5-phosphate synthase (EC 2.2.1.7). Genes: dxs_1 (NUM_18600, A0A8J4A7T1), dxs_2 (NUM_63630, A0A8J4AH21)
  D-glyceraldehyde 3-phosphate + pyruvate + H(+) = 1-deoxy-D-xylulose 5-phosphate + CO2 [RHEA:12605]
